# RNA biosynthesis > DNA-dependent RNA polymerase (Pol) complexes > Pol I-V shared regulatory components > subunit 5

Organism: Populus trichocarpa
Source: MapMan bin assignment (PLAZA 5.0)

Genes assigned to this bin (6):
LOC7487012, LOC127904847, LOC7458931, LOC18100431, Potri.001G179300, LOC112326824

Identifier: 15.1.6.3
Parent bin: RNA biosynthesis > DNA-dependent RNA polymerase (Pol) complexes > Pol I-V shared regulatory components
